UDP-alpha-D-xylose biosynthesis in Rhodanobacter denitrificans

Class: Nucleotide-sugar biosynthesis. Proteins placed by automatic annotation (unreviewed entries).

Other members. Genes: R2APBS1_3701 (M4NTE5), DEO45_09685 (A0A368KBW8)
